A pathway in Bos taurus.

Steps of the pathway (the order is not curated; it follows the arrows of the diagram):
1. PPRC1 leads to NRF1
2. cAMP leads to PKA
3. PKA leads to CREB1
4. CREB1 leads to PPARGC1A
5. PPARGC1A leads to NRF1
6. PPARGC1A leads to GABPA
7. PPARGC1A leads to GABPB1
8. PPARGC1A leads to ESRRA
9. PPARGC1B leads to NRF1
10. TFB1M -- TFAM
11. TFAM -- TFB2M
12. TFAM -- POLRMT
13. Ca²⁺ leads to CAMK4
14. Ca²⁺ leads to PPP3CA
15. CAMK4 leads to CREB1
16. PPP3CA leads to PPARGC1A
17. MYEF2 leads to PPARGC1A

Also drawn, without a connecting line: HCFC1; MTERF3; SP1; cGMP

Gene products (19): TFAM, HCFC1, TFB1M, TFB2M, PPRC1, MTERF3, MTERF1, GABPA, POLRMT, ESRRA, NRF1, GABPB1, SP1, PPARGC1A, PPARGC1B, MYEF2, CAMK4, CREB1, PPP3CA

Small molecules: cGMP (PubChem-compound 24316), cAMP (HMDB0000058), Ca²⁺ (PubChem-compound 271)

Pathway name: Mitochondrial gene expression
Bos taurus pathway, WikiPathways WP391
This pathway was inferred from Homo sapiens pathway WP391.gpml (WP391_r139885) with a 100.0% conversion rate.
Classified as: mitochondrial transcription pathway

Numerous nuclear-encoded genes co-ordinate the expression of genes encoded on the mitochondrial genome.

References:
- Scarpulla RC (2008) Transcriptional paradigms in mammalian mitochondrial biogenesis and function. Physiol Rev. PMID 18391175